16S rRNA modification in Tepiditoga spiralis sy52

Genome GCF_014701195.1 (Thermotogota); 11 of 16 orthologous groups present.

- RsmA, 16S rRNA A1518 and A1519 N6-dimethyltransferase RsmA/KsgA/DIM1 (COG0030; EC 2.1.1.182): IGS63_RS01555 (WP_190615295.1, 264 aa)
- RsmB, 16S rRNA C967 or C1407 C5-methylase, RsmB/RsmF family (COG0144; EC 2.1.1.176): IGS63_RS06270 (WP_190613415.1, 423 aa)
- RsmC, 16S rRNA G1207 or 23S rRNA G1835 methylase RsmC/RlmG (COG2813; EC 2.1.1.172;EC 2.1.1.174): IGS63_RS00080 (WP_190615025.1, 248 aa)
- RsmD, 16S rRNA G966 N2-methylase RsmD (COG0742; EC 2.1.1.171): IGS63_RS10615 (WP_190614815.1, 185 aa)
- RsmE, 16S rRNA U1498 N3-methylase RsmE (COG1385; EC 2.1.1.193): IGS63_RS11570 (WP_190614995.1, 231 aa)
- RsmG, 16S rRNA G527 N7-methylase RsmG (COG0357; EC 2.1.1.170): IGS63_RS04235 (WP_190615755.1, 234 aa)
- RmsH, 16S rRNA C1402 N4-methylase RsmH (COG0275; EC 2.1.1.199): IGS63_RS10370 (WP_190614753.1, 295 aa)
- RsmI, 16S rRNA C1402 (ribose-2'-O) methylase RsmI (COG0313; EC 2.1.1.198): IGS63_RS10810 (WP_190614853.1, 225 aa)
- RimM, 16S rRNA maturation factor RimM (COG0806): IGS63_RS04205 (WP_190615751.1, 186 aa)
- RsuA, 16S rRNA U516 or 23S rRNA U2605 pseudouridylate synthase RsuA (COG1187; EC 5.4.99.19): IGS63_RS06185 (WP_190613392.1, 244 aa), IGS63_RS11530 (WP_190614987.1, 226 aa)
- YbeY, 16S rRNA maturation RNase YbeY (COG0319): IGS63_RS10295 (WP_190614723.1, 142 aa)
Not found in this genome: IMP4 (COG2136), Nop10 (COG2260), Tsr3 (COG2042), GAR1 (COG3277), RlmE (COG0293)
